# Mannose type O-glycan biosynthesis - Candidatus Beckwithbacteria bacterium GW2011_GWC1_49_16
KEGG pathway mib00515
Organism: Candidatus Beckwithbacteria bacterium GW2011_GWC1_49_16 (Prokaryotes > Bacteria > Bacteria incertae sedis > Bacteria candidate phyla)
Derived from the reference map by orthology, which does not show that the pathway is active here.
Class: Metabolism > Glycan biosynthesis and metabolism

## Reactions
  Dolichyl phosphate D-mannose + [Protein]-L-serine => (Man)1 (Ser/Thr)1. Dolichyl phosphate D-mannose + [Protein]-L-serine <=> Dolichyl phosphate + G13027 (R07620, EC 2.4.1.109). Catalysed by dolichyl-phosphate-mannose-protein mannosyltransferase: UY43_C0001G1069.
